MapMan bin: Protein biosynthesis > ribosome biogenesis > large ribosomal subunit (LSU) > LSU processome > pre-60S ribosomal subunit nuclear assembly > ARPF2-ARRS1 assembly complex
Species: Oryza sativa ssp. japonica
Database: MapMan bin assignment (PLAZA 5.0)
Identifier: 17.1.2.2.1.11
Parent bin: Protein biosynthesis > ribosome biogenesis > large ribosomal subunit (LSU) > LSU processome > pre-60S ribosomal subunit nuclear assembly
Child terms with annotated genes: Protein biosynthesis > ribosome biogenesis > large ribosomal subunit (LSU) > LSU processome > pre-60S ribosomal subunit nuclear assembly > ARPF2-ARRS1 assembly complex > component ARPF2 (2); Protein biosynthesis > ribosome biogenesis > large ribosomal subunit (LSU) > LSU processome > pre-60S ribosomal subunit nuclear assembly > ARPF2-ARRS1 assembly complex > component ARRS1 (2)

Protein biosynthesis > ribosome biogenesis > large ribosomal subunit (LSU) > LSU processome > pre-60S ribosomal subunit nuclear assembly > ARPF2-ARRS1 assembly complex > component ARPF2 (2):
LOC4323989 Os05g0506900

Protein biosynthesis > ribosome biogenesis > large ribosomal subunit (LSU) > LSU processome > pre-60S ribosomal subunit nuclear assembly > ARPF2-ARRS1 assembly complex > component ARRS1 (2):
Os06g0142050, LOC4337459
